Organism: Chara braunii
Source: MapMan bin assignment (PLAZA 5.0)

Genes assigned to this bin (1):
- CBR_g31156

MapMan bin: Photosynthesis > photophosphorylation > cyclic electron flow > PGR5-PGRL1 complex > component PGR5
Identifier: 1.1.6.1.1
Parent bin: Photosynthesis > photophosphorylation > cyclic electron flow > PGR5-PGRL1 complex
